Pentose phosphate pathway in Gracilibacillus oryzae

Class: Carbohydrate degradation. Proteins placed by automatic annotation (unreviewed entries).

Sub-pathway: D-ribose 5-phosphate from D-ribulose 5-phosphate (non-oxidative stage)
Step 1 of 1: ribose-5-phosphate isomerase (EC 5.3.1.6). Genes: rpiA (F9U64_20490, A0A7C8GR19)
  aldehydo-D-ribose 5-phosphate = D-ribulose 5-phosphate [RHEA:14657]

Sub-pathway: D-glyceraldehyde 3-phosphate and beta-D-fructose 6-phosphate from D-ribose 5-phosphate and D-xylulose 5-phosphate (non-oxidative stage)
Step 2 of 3: transaldolase (EC 2.2.1.2). Genes: fsa (F9U64_12520, A0A7C8GSX3)
  D-sedoheptulose 7-phosphate + D-glyceraldehyde 3-phosphate = D-erythrose 4-phosphate + beta-D-fructose 6-phosphate [RHEA:17053]

Sub-pathway: D-ribulose 5-phosphate from D-glucose 6-phosphate (oxidative stage)
Step 1 of 3: glucose-6-phosphate dehydrogenase (NADP(+)) (EC 1.1.1.49); glucose-6-phosphate dehydrogenase [NAD(P)(+)] (EC 1.1.1.363). Genes: zwf (F9U64_15155, A0A7C8GRY5)
  D-glucose 6-phosphate + NADP(+) = 6-phospho-D-glucono-1,5-lactone + NADPH + H(+) [RHEA:15841]
Step 3 of 3: phosphogluconate dehydrogenase (NADP(+)-dependent, decarboxylating) (EC 1.1.1.44). Genes: gndA (F9U64_15145, A0A7C8GRN4), gndA (F9U64_16475, A0A7C8KQW6)
  6-phospho-D-gluconate + NADP(+) = D-ribulose 5-phosphate + CO2 + NADPH [RHEA:10116]
